UMP biosynthesis via de novo pathway in Ruminobacter amylophilus

Class: Pyrimidine metabolism. Proteins placed by automatic annotation (unreviewed entries).

Sub-pathway: (S)-dihydroorotate from bicarbonate
Step 1 of 3: carbamoyl-phosphate synthase (glutamine-hydrolyzing) (EC 6.3.5.5); glutaminase (EC 3.5.1.2). Genes: carA (SAMN02910344_00286, A0A662ZG90)
  hydrogencarbonate + L-glutamine + 2 ATP + H2O = carbamoyl phosphate + L-glutamate + 2 ADP + phosphate + 2 H(+) [RHEA:18633]
  L-glutamine + H2O = L-glutamate + NH4(+) [RHEA:15889]
Step 1 of 3: carbamoyl-phosphate synthase (glutamine-hydrolyzing) (EC 6.3.5.5); carbamoyl-phosphate synthase (ammonia) (EC 6.3.4.16). Genes: carB (SAMN02910344_00287, A0A662ZEG3)
  hydrogencarbonate + L-glutamine + 2 ATP + H2O = carbamoyl phosphate + L-glutamate + 2 ADP + phosphate + 2 H(+) [RHEA:18633]
  hydrogencarbonate + NH4(+) + 2 ATP = carbamoyl phosphate + 2 ADP + phosphate + 2 H(+) [RHEA:18029]
Step 2 of 3: aspartate carbamoyltransferase (EC 2.1.3.2). Genes: pyrB (SAMN02910344_00133, A0A662ZE36)
  carbamoyl phosphate + L-aspartate = N-carbamoyl-L-aspartate + phosphate + H(+) [RHEA:20013]

Sub-pathway: orotate from (S)-dihydroorotate (quinone route)
Step 1 of 1: dihydroorotate dehydrogenase (quinone) (EC 1.3.5.2). Genes: pyrD (SAMN02910344_00349, A0A662ZFQ0)
  (S)-dihydroorotate + a quinone = orotate + a quinol [RHEA:30187]

Sub-pathway: UMP from orotate
Step 1 of 2: orotate phosphoribosyltransferase (EC 2.4.2.10). Genes: pyrE (SAMN02910344_01448, A0A662ZJB6)
  orotidine 5'-phosphate + diphosphate = orotate + 5-phospho-alpha-D-ribose 1-diphosphate [RHEA:10380]
Step 2 of 2: orotidine-5'-phosphate decarboxylase (EC 4.1.1.23). Genes: pyrF (SAMN02910344_00537, A0A662ZGS2)
  orotidine 5'-phosphate + H(+) = UMP + CO2 [RHEA:11596]
